# Bacterial chemotaxis - Thermosynechococcus sp. NK55
KEGG pathway thn02030
Organism: Thermosynechococcus sp. NK55 (Prokaryotes > Bacteria > Cyanobacteriota > Thermosynechococcus)
Projected from a reference pathway through KEGG orthologs, so not all of it need apply to this organism.
Class: Cellular Processes > Cell motility

[Interactions and regulation (reference wiring, genes placed by orthology)]
- cheA-2 activates cheB by phosphorylation.

[Genes]
- cheA-2 (NK55_10205): chemotaxis signal transduction system histidine kinase CheA [K03407; EC 2.7.13.3]
- pilI-1 (NK55_00325): pilin-protein PilI [K03408]
- NK55_10215: chemotaxis signal transuction system adapter protein CheW family [K03408]
- cheB (NK55_10195): chemotaxis signal transuction system response regulator protein-glutamate methylesterase CheB [K03412; EC 3.1.1.61, 3.5.1.44]
- cheR (NK55_10225): chemotaxis signal transuction system protein methyltransferase CheR [K00575; EC 2.1.1.80]
